Beta-carotene biosynthesis in Syncephalastrum racemosum

Class: Carotenoid biosynthesis. Proteins placed by automatic annotation (unreviewed entries).

Member: lycopene beta-cyclase (EC 5.5.1.19); 15-cis-phytoene synthase (EC 2.5.1.32). Genes: BCR43DRAFT_532564 (A0A1X2H2H5)
  gamma-carotene = all-trans-beta-carotene [RHEA:32239]
  all-trans-lycopene = gamma-carotene [RHEA:32219]
  2 (2E,6E,10E)-geranylgeranyl diphosphate = 15-cis-phytoene + 2 diphosphate [RHEA:34475]
